EMBL GEMs Acetobacterium woodii DSM 1030: Arginine and proline metabolism
Organism: Acetobacterium woodii DSM 1030
32 reactions and 28 genes.
The model file names no subsystems; reactions are grouped by the subsystem or pathway that their identifiers have in BiGG, VMH, KEGG or MetaCyc, so a group may be only a fragment of its pathway.

reaction | equation | compartment | EC | gene rule | PMID
ACODA: Acetylornithine deacetylase | N2-Acetyl-L-ornithine + H2O → Acetate + Ornithine | cytosol | 3.5.1.16 | - | -
OCBT: Ornithine carbamoyltransferase | Carbamoyl phosphate + Ornithine ⇌ L-Citrulline + H+ + Phosphate | cytosol | 2.1.3.3 | WP_014355256.1 or WP_014355612.1 | -
ARGSS: Argininosuccinate synthase | L-Aspartate + ATP + L-Citrulline → AMP + N(omega)-(L-Arginino)succinate + H+ + Diphosphate | cytosol | 6.3.4.5 | WP_014355741.1 or WP_014356753.1 | -
ARGSL: Argininosuccinate lyase | N(omega)-(L-Arginino)succinate ⇌ L-Arginine + Fumarate | cytosol | 4.3.2.1 | WP_014355740.1 | -
ARGDC: Arginine decarboxylase | L-Arginine + H+ → Agmatine + CO2 | cytosol | 4.1.1.19 | WP_041670172.1 | -
AGMT: Agmatinase | Agmatine + H2O → Putrescine + Urea | cytosol | 3.5.3.11 | WP_014354937.1 | -
PTRCTA: Putrescine Transaminase | 2-Oxoglutarate + Putrescine → 4-Aminobutanal + L-Glutamate | cytosol | 2.6.1.82 | WP_014356111.1 | -
ABUTD: Aminobutyraldehyde dehydrogenase | 4-Aminobutanal + H2O + NAD+ → 4-Aminobutanoate + 2 H+ + NADH | cytosol | 1.2.1.3 | WP_014357695.1 | -
ABTA: 4-aminobutyrate transaminase | 4-Aminobutanoate + 2-Oxoglutarate → L-Glutamate + Succinic semialdehyde | cytosol | 2.6.1.19 | WP_014355745.1 or WP_014356111.1 | -
ACGS: N-acetylglutamate synthase | Acetyl-CoA + L-Glutamate → N-Acetyl-L-glutamate + CoA + H+ | cytosol | 2.3.1.1 | WP_014355743.1 | -
ACGK: Acetylglutamate kinase | N-Acetyl-L-glutamate + ATP → N-Acetyl-L-glutamyl 5-phosphate + ADP | cytosol | 2.7.2.8 | WP_014355744.1 | -
AGPR: N-acetyl-g-glutamyl-phosphate reductase | N-Acetyl-L-glutamate 5-semialdehyde + NADP+ + Phosphate ⇌ N-Acetyl-L-glutamyl 5-phosphate + H+ + NADPH | cytosol | 1.2.1.38 | WP_014355742.1 | -
ACOTA: Acetylornithine transaminase | N2-Acetyl-L-ornithine + 2-Oxoglutarate ⇌ N-Acetyl-L-glutamate 5-semialdehyde + L-Glutamate | cytosol | 2.6.1.11 | WP_014355595.1 or WP_014355745.1 | -
GLU5K: Glutamate 5-kinase | ATP + L-Glutamate → ADP + L-Glutamate 5-phosphate | cytosol | 2.7.2.11 | WP_014356345.1 | -
G5SD: Glutamate-5-semialdehyde dehydrogenase | L-Glutamate 5-phosphate + H+ + NADPH → L-Glutamate 5-semialdehyde + NADP+ + Phosphate | cytosol | 1.2.1.41 | WP_014357021.1 | -
G5SADs: L-glutamate 5-semialdehyde dehydratase (spontaneous) | L-Glutamate 5-semialdehyde → 1-Pyrroline-5-carboxylate + H+ + H2O | cytosol | - | none (spontaneous) | -
P5CR: Pyrroline-5-carboxylate reductase | 1-Pyrroline-5-carboxylate + 2 H+ + NADPH → NADP+ + L-Proline | cytosol | 1.5.1.2 | WP_014356026.1 | -
P5CRx: Pyrroline-5-carboxylate reductase(nadh) | 1-Pyrroline-5-carboxylate + 2 H+ + NADH → NAD+ + L-Proline | cytosol | 1.5.99.8 | WP_014356026.1 | -
UNK3: 2-keto-4-methylthiobutyrate transamination | L-Glutamate + 2-keto-4-methylthiobutyrate → 2-Oxoglutarate + L-Methionine | cytosol | 2.6.1.5, 2.6.1.57 | WP_014354895.1 or WP_014355754.1 | -
ORNTA: Ornithine transaminase | 2-Oxoglutarate + Ornithine → L-Glutamate + L-Glutamate 5-semialdehyde | cytosol | 2.6.1.13 | WP_014355745.1 | -
SPMS: Spermidine synthase | S-Adenosylmethioninamine + Putrescine → 5-Methylthioadenosine + H+ + Spermidine | cytosol | 2.5.1.16 | WP_014354936.1 | -
MTAN: Methylthioadenosine nucleosidase | 5-Methylthioadenosine + H2O → 5-Methylthio-D-ribose + Adenine | cytosol | 3.2.2.9 | WP_014354773.1 | -
MTRK: 5-methylthioribose kinase | 5-Methylthio-D-ribose + ATP → ADP + H+ + 5-Methylthio-5-deoxy-D-ribose 1-phosphate | cytosol | 2.7.1.100 | WP_014354995.1 | -
MTRI: 5-methylthioribose-1-phosphate isomerase | 5-Methylthio-5-deoxy-D-ribose 1-phosphate ⇌ 5-Methylthio-5-deoxy-D-ribulose 1-phosphate | cytosol | 5.3.1.23 | WP_014357405.1 | -
MDRPD: 5-Methylthio-5-deoxy-D-ribulose 1-phosphate dehydratase | 5-Methylthio-5-deoxy-D-ribulose 1-phosphate → H2O + 2,3-diketo-5-methylthio-1-phosphopentane | cytosol | 4.2.1.109 | - | -
DKMPPD: 2,3-diketo-5-methylthio-1-phosphopentane degradation reaction | H2O + O2 + 2,3-diketo-5-methylthio-1-phosphopentane → Formate + 2 H+ + Phosphate + 2-keto-4-methylthiobutyrate | cytosol | - | - | -
DKMPPD3: 2,3-diketo-5-methylthio-1-phosphopentane degradation reaction | 3 H2O + 2 NAD+ + 2,3-diketo-5-methylthio-1-phosphopentane → Formate + 4 H+ + 2 NADH + Phosphate + 2-keto-4-methylthiobutyrate | cytosol | - | - | -
MTAP: 5  methylthioadenosine phosphorylase | 5-Methylthioadenosine + Phosphate → Adenine + 5-Methylthio-5-deoxy-D-ribose 1-phosphate | cytosol | 2.4.2.28 | WP_014357406.1 | -
ORNCD: Ornithine cyclodeaminase | Ornithine → Ammonium + L-Proline | cytosol | 4.3.1.12 | WP_014357131.1 | -
ORNDC: Ornithine Decarboxylase | H+ + Ornithine → CO2 + Putrescine | cytosol | 4.1.1.17 | WP_041670172.1 | -
ADMDC: Adenosylmethionine decarboxylase | S-Adenosyl-L-methionine + H+ → S-Adenosylmethioninamine + CO2 | cytosol | 4.1.1.50 | WP_041670170.1 | -
CBPS: Carbamoyl-phosphate synthase (glutamine-hydrolysing) | 2 ATP + L-Glutamine + H2O + Bicarbonate → 2 ADP + Carbamoyl phosphate + L-Glutamate + 2 H+ + Phosphate | cytosol | 6.3.5.5 | WP_014354608.1 and WP_014354609.1 | -

Genes: WP_014355745.1, WP_014356111.1, WP_014357695.1, WP_014355744.1, WP_014355743.1, WP_014355595.1, WP_041670170.1, WP_014354937.1, WP_014355742.1, WP_041670172.1, WP_014355740.1, WP_014355741.1, WP_014356753.1, WP_014354608.1, WP_014354609.1, WP_014357021.1, WP_014356345.1, WP_014354773.1, WP_014357406.1, WP_014357405.1, WP_014354995.1, WP_014355256.1, WP_014355612.1, WP_014357131.1, WP_014356026.1, WP_014354936.1, WP_014354895.1, WP_014355754.1